# O-Antigen nucleotide sugar biosynthesis - Paludibacter propionicigenes
KEGG pathway ppn00541
Organism: Paludibacter propionicigenes (Prokaryotes > Bacteria > Bacteroidota > Paludibacter)
Derived from the reference map by orthology, which does not show that the pathway is active here.
Class: Metabolism > Glycan biosynthesis and metabolism

[UDP-ManNAc3NAcA biosynthesis, UDP-GlcNAc => UDP-ManNAc3NAcA (module M01035, complete in this genome)]
1. UDP-N-acetyl-alpha-D-glucosamine => UDP-N-acetyl-2-amino-2-deoxy-D-glucuronate. UDP-N-acetyl-alpha-D-glucosamine + 2 NAD+ + H2O <=> UDP-N-acetyl-2-amino-2-deoxy-D-glucuronate + 2 NADH + 2 H+ (R00421, EC 1.1.1.136). Catalysed by UDP-N-acetyl-D-glucosamine/UDP-N-acetyl-D-galactosamine dehydrogenase: Palpr_0979.
2. UDP-N-acetyl-2-amino-2-deoxy-D-glucuronate => UDP-2-acetamido-2-deoxy-alpha-D-ribo-hex-3-uluronate. UDP-N-acetyl-2-amino-2-deoxy-D-glucuronate + NAD+ <=> UDP-2-acetamido-2-deoxy-alpha-D-ribo-hex-3-uluronate + NADH + H+ (R10140, EC 1.1.1.335). Catalysed by UDP-N-acetyl-2-amino-2-deoxyglucuronate dehydrogenase: Palpr_0599.
3. UDP-2-acetamido-2-deoxy-alpha-D-ribo-hex-3-uluronate => UDP-2-acetamido-3-amino-2,3-dideoxy-alpha-D-glucuronate. UDP-2-acetamido-2-deoxy-alpha-D-ribo-hex-3-uluronate + L-Glutamate <=> UDP-2-acetamido-3-amino-2,3-dideoxy-alpha-D-glucuronate + 2-Oxoglutarate (R10141, EC 2.6.1.98). Catalysed by UDP-2-acetamido-2-deoxy-ribo-hexuluronate aminotransferase: Palpr_0597.
4. UDP-2-acetamido-3-amino-2,3-dideoxy-alpha-D-glucuronate => UDP-2,3-diacetamido-2,3-dideoxy-alpha-D-glucuronate. Acetyl-CoA + UDP-2-acetamido-3-amino-2,3-dideoxy-alpha-D-glucuronate <=> CoA + UDP-2,3-diacetamido-2,3-dideoxy-alpha-D-glucuronate (R10100, EC 2.3.1.201). Catalysed by UDP-2-acetamido-3-amino-2,3-dideoxy-glucuronate N-acetyltransferase: Palpr_0598.
5. UDP-2,3-diacetamido-2,3-dideoxy-alpha-D-glucuronate <=> UDP-2,3-diacetamido-2,3-dideoxy-alpha-D-mannuronate (R09600, EC 5.1.3.23). Catalysed by UDP-GlcNAc3NAcA epimerase: Palpr_1323.

[dTDP-L-Rha biosynthesis, Glc-1P => dTDP-L-Rha (module M00793, complete in this genome)]
1. D-Glucose 1-phosphate => dTDP-glucose. dTTP + D-Glucose 1-phosphate <=> Diphosphate + dTDP-glucose (R02328, EC 2.7.7.24). Catalysed by glucose-1-phosphate thymidylyltransferase: Palpr_1218, Palpr_0411.
2. dTDP-glucose => dTDP-4-oxo-6-deoxy-D-glucose. dTDP-glucose <=> dTDP-4-oxo-6-deoxy-D-glucose + H2O (R06513, EC 4.2.1.46). Catalysed by dTDP-glucose 4,6-dehydratase: Palpr_1296, Palpr_0414.
3. dTDP-4-oxo-6-deoxy-D-glucose <=> dTDP-4-dehydro-beta-L-rhamnose (R06514, EC 5.1.3.13). Catalysed by dTDP-4-dehydrorhamnose 3,5-epimerase: Palpr_1217, Palpr_0412.
4. dTDP-4-dehydro-beta-L-rhamnose => dTDP-L-rhamnose. dTDP-L-rhamnose + NADP+ <=> dTDP-4-dehydro-beta-L-rhamnose + NADPH + H+ (R02777, EC 1.1.1.133). Catalysed by dTDP-4-dehydrorhamnose reductase: Palpr_1216, Palpr_0413.

[UDP-L-FucNAc biosynthesis, UDP-GlcNAc => UDP-L-FucNAc (module M00923, complete in this genome)]
1. UDP-N-acetyl-alpha-D-glucosamine => UDP-2-acetamido-2,6-dideoxy-beta-L-arabino-hexos-4-ulose. UDP-N-acetyl-alpha-D-glucosamine <=> UDP-2-acetamido-2,6-dideoxy-beta-L-arabino-hexos-4-ulose + H2O (R09697, EC 4.2.1.115). Catalysed by UDP-N-acetylglucosamine 4,6-dehydratase: Palpr_0959.
2. UDP-2-acetamido-2,6-dideoxy-beta-L-arabino-hexos-4-ulose <=> UDP-2-acetamido-2,6-dideoxy-beta-L-lyxo-4-hexulose (R12553, EC 1.1.1.367). Catalysed by UDP-2-acetamido-2,6-beta-L-arabino-hexul-4-ose reductase: Palpr_0958.
3. UDP-2-acetamido-2,6-dideoxy-beta-L-lyxo-4-hexulose => UDP-2-acetamido-2,6-dideoxy-beta-L-talose. UDP-2-acetamido-2,6-dideoxy-beta-L-lyxo-4-hexulose + NADPH + H+ <=> UDP-2-acetamido-2,6-dideoxy-beta-L-talose + NADP+ (R12552, EC 1.1.1.367). Catalysed by UDP-2-acetamido-2,6-beta-L-arabino-hexul-4-ose reductase: Palpr_0958.
4. UDP-2-acetamido-2,6-dideoxy-beta-L-talose <=> UDP-N-acetyl-beta-L-fucosamine (R10676, EC 5.1.3.28). Catalysed by UDP-N-acetyl-L-fucosamine synthase: Palpr_0957.

[GDP-L-Fuc biosynthesis, GDP-Man => GDP-L-Fuc (module M01016, complete in this genome)]
1. GDP-mannose => GDP-4-dehydro-6-deoxy-D-mannose. GDP-mannose <=> GDP-4-dehydro-6-deoxy-D-mannose + H2O (R00888, EC 4.2.1.47). Catalysed by GDPmannose 4,6-dehydratase: Palpr_0249.
2. GDP-4-dehydro-6-deoxy-D-mannose => GDP-L-fucose. GDP-L-fucose + NADP+ <=> GDP-4-dehydro-6-deoxy-D-mannose + NADPH + H+ (R05692, EC 1.1.1.271). Catalysed by GDP-L-fucose synthase: Palpr_0248.

[CDP-Tyv biosynthesis, Glc-1P => CDP-Par => CDP-Tyv (module M01029, partly present)]
1. D-Glucose 1-phosphate <=> CDP-glucose. CTP + D-Glucose 1-phosphate <=> Diphosphate + CDP-glucose (R00956, EC 2.7.7.33). Catalysed by glucose-1-phosphate cytidylyltransferase: Palpr_0970.
2. CDP-glucose => CDP-4-dehydro-6-deoxy-D-glucose. CDP-glucose <=> CDP-4-dehydro-6-deoxy-D-glucose + H2O (R02426, EC 4.2.1.45). Catalysed by CDP-glucose 4,6-dehydratase: Palpr_0969.
3. CDP-4-dehydro-6-deoxy-D-glucose => CDP-4-dehydro-3,6-dideoxy-D-glucose. CDP-4-dehydro-3,6-dideoxy-D-glucose + NAD+ + H2O <=> CDP-4-dehydro-6-deoxy-D-glucose + NADH + H+ (R03391, EC 1.17.1.1). Catalysed by CDP-4-dehydro-6-deoxyglucose reductase, E1: Palpr_0972. Alternatively: CDP-4-dehydro-3,6-dideoxy-D-glucose + NADP+ + H2O <=> CDP-4-dehydro-6-deoxy-D-glucose + NADPH + H+ (R03392, EC 1.17.1.1). Catalysed by CDP-4-dehydro-6-deoxyglucose reductase, E1: Palpr_0972.
4. CDP-4-dehydro-3,6-dideoxy-D-glucose => CDP-3,6-dideoxy-D-glucose. Reaction R04265. No gene is listed for this step.
5. CDP-3,6-dideoxy-D-glucose <=> CDP-3,6-dideoxy-D-mannose (R04266, EC 5.1.3.10). Catalysed by CDP-paratose 2-epimerase: Palpr_0967.

[Further reactions]
* UDP-glucose => UDP-glucuronate. UDP-glucose + H2O + 2 NAD+ <=> UDP-glucuronate + 2 NADH + 2 H+ (R00286, EC 1.1.1.22). Catalysed by UDPglucose 6-dehydrogenase: Palpr_0973, Palpr_0247.
* UDP-N-acetyl-D-galactosamine => UDP-N-acetyl-D-galactosaminuronic acid. UDP-N-acetyl-D-galactosamine + 2 NAD+ + H2O <=> UDP-N-acetyl-D-galactosaminuronic acid + 2 NADH + 2 H+ (R06894, EC 1.1.1.-). Catalysed by UDP-N-acetyl-D-glucosamine/UDP-N-acetyl-D-galactosamine dehydrogenase: Palpr_0979.
* dTDP-4-oxo-6-deoxy-D-glucose => dTDP-4-amino-4,6-dideoxy-D-galactose. dTDP-4-amino-4,6-dideoxy-D-galactose + 2-Oxoglutarate <=> dTDP-4-oxo-6-deoxy-D-glucose + L-Glutamate (R04438, EC 2.6.1.59). Catalysed by dTDP-4-amino-4,6-dideoxygalactose transaminase: Palpr_1148.
* UDP-N-acetyl-alpha-D-glucosamine <=> UDP-N-acetyl-D-mannosamine (R00420, EC 5.1.3.14). Catalysed by UDP-N-acetylglucosamine 2-epimerase (non-hydrolysing): Palpr_1122.
* D-Mannose 1-phosphate <=> GDP-mannose. GTP + D-Mannose 1-phosphate <=> Diphosphate + GDP-mannose (R00885, EC 2.7.7.13). Catalysed by mannose-1-phosphate guanylyltransferase: Palpr_1727.

[Other genes on the map]
* Palpr_1079: UDP-galactose 4-epimerase [K01784; EC 5.1.3.2]
* Palpr_0950: NAD-dependent epimerase/dehydratase [K01784; EC 5.1.3.2]
* Palpr_1078: mannose-6-phosphate isomerase, type 1 [K01809; EC 5.3.1.8]
* Palpr_0162: phosphoglucomutase/phosphomannomutase alpha/beta/alpha domain I [K01840; EC 5.4.2.8]

[Modules complete in this genome]
* dTDP-L-Rha biosynthesis, Glc-1P => dTDP-L-Rha (M00793)
* UDP-L-FucNAc biosynthesis, UDP-GlcNAc => UDP-L-FucNAc (M00923)
* GDP-L-Fuc biosynthesis, GDP-Man => GDP-L-Fuc (M01016)
* UDP-ManNAc3NAcA biosynthesis, UDP-GlcNAc => UDP-ManNAc3NAcA (M01035)
